biosynthesis of Lewis epitopes (H. pylori) in Laminaria digitata
Subsystem of phaeogem Laminaria digitata MALE, a genome-scale metabolic model of Laminaria digitata. It holds 4 reactions and 7 genes.

reaction | equation | compartment | EC | gene rule | PMID
2.4.1.38-RXN: GalT | UDP-α-D-galactose + an N-acetyl-β-D-glucosaminyl-R -> a type 2 histo-blood group antigen precursor disaccharide + H+ + UDP | cytosol | - | (L_digitata_M_contig17859_2_1 and L_digitata_M_contig17859_3_1) or (L_digitata_M_contig61281_1_1 and L_digitata_M_contig66494_1_1) or (L_digitata_M_contig47349_1_1) | -
2.4.1.65-RXN: (Lea)-dependent (alpha-3/4)-fucosyltransferase | GDP-β-L-fucose + a type 1 histo-blood group antigen precursor disaccharide -> a Lewis a epitope + GDP + H+ | cytosol | - | L_digitata_M_contig15522_1_1 | -
RXN-18264 | a Lewis a epitope + GDP-β-L-fucose -> a Lewis b epitope + GDP + H+ | cytosol | - | L_digitata_M_contig7702_1_1 | -
RXN-18234 | a type 1 histo-blood group antigen precursor disaccharide + GDP-β-L-fucose -> an H type 1 histo-blood group antigen + GDP + H+ | cytosol | - | L_digitata_M_contig7702_1_1 | -